A KEGG organism pathway
Organism: Pseudomonas bubulae (Prokaryotes > Bacteria > other Gammaproteobacteria > Pseudomonas)
Derived from the reference map by orthology, which does not show that the pathway is active here.
Only part of this genome's gene assignments is listed here.

## Reactions
* Succinate + Quinone => Fumarate + Hydroquinone. Quinone + Succinate <=> Hydroquinone + Fumarate (R02164, EC 1.3.5.1). Catalysed by succinate dehydrogenase flavoprotein subunit: sdhA (V6B39_11650); succinate dehydrogenase iron-sulfur subunit: V6B39_11655; succinate dehydrogenase cytochrome b subunit: sdhC (V6B39_11640), sdhC (V6B39_23855); succinate dehydrogenase membrane anchor subunit: sdhD (V6B39_11645).
* Ubiquinone + NADH + H+ => Ubiquinol + NAD+. Ubiquinone + NADH + H+ + 4 H+ <=> Ubiquinol + NAD+ + 4 H+ (R11945, EC 7.1.1.2). Catalysed by NADH-quinone oxidoreductase subunit A: V6B39_11820; NADH-quinone oxidoreductase subunit E: nuoE (V6B39_11805); NADH-quinone oxidoreductase subunit F: nuoF (V6B39_11800); NADH-quinone oxidoreductase subunit G: nuoG (V6B39_11795); NADH-quinone oxidoreductase subunit H: nuoH (V6B39_11790); NADH-quinone oxidoreductase subunit I: nuoI (V6B39_11785); NADH-quinone oxidoreductase subunit J: nuoJ (V6B39_11780); NADH-quinone oxidoreductase subunit K: nuoK (V6B39_11775); NADH-quinone oxidoreductase subunit L: nuoL (V6B39_11770); NADH-quinone oxidoreductase subunit M: nuoM (V6B39_11765); NADH-quinone oxidoreductase subunit N: nuoN (V6B39_11760).

## Other genes on the map
* ccoN (V6B39_12320): cytochrome c oxidase cbb3-type subunit I [K00404; EC 7.1.1.9]
* ccoN (V6B39_12340): cytochrome c oxidase cbb3-type subunit I [K00404; EC 7.1.1.9]
* ccoN (V6B39_13155): cytochrome c oxidase cbb3-type subunit I [K00404; EC 7.1.1.9]
* ccoO (V6B39_12315): cytochrome c oxidase cbb3-type subunit II [K00405]
* ccoO (V6B39_12335): cytochrome c oxidase cbb3-type subunit II [K00405]
* ccoP (V6B39_12305): cytochrome c oxidase cbb3-type subunit III [K00406]
* ccoP (V6B39_12325): cytochrome c oxidase cbb3-type subunit III [K00406]
* V6B39_12310: CcoQ/FixQ family Cbb3-type cytochrome c oxidase assembly chaperone [K00407]
* petA (V6B39_08300): ubiquinol-cytochrome c reductase iron-sulfur subunit [K00411; EC 7.1.1.8]
* cydB (V6B39_07600): cytochrome bd ubiquinol oxidase subunit II [K00426; EC 7.1.1.7]
* ppk1 (V6B39_03200): polyphosphate kinase [K00937; EC 2.7.4.1]
* ppa (V6B39_06895): inorganic pyrophosphatase [K01507; EC 3.6.1.1]
* ppa (V6B39_15825): inorganic pyrophosphatase [K01507; EC 3.6.1.1]
* atpB (V6B39_03920): F-type H+-transporting ATPase subunit a [K02108]
* atpE (V6B39_03915): F-type H+-transporting ATPase subunit c [K02110]
* atpA (V6B39_03900): F-type H+/Na+-transporting ATPase subunit alpha [K02111; EC 7.1.2.2, 7.2.2.1]
* atpD (V6B39_03890): F-type H+/Na+-transporting ATPase subunit beta [K02112; EC 7.1.2.2, 7.2.2.1]
* atpG (V6B39_03895): F-type H+-transporting ATPase subunit gamma [K02115]
* cyoE (V6B39_04610): heme o synthase [K02257; EC 2.5.1.141]
* cyoE (V6B39_08530): heme o synthase [K02257; EC 2.5.1.141]
* ctaD (V6B39_04640): cytochrome c oxidase subunit I [K02274; EC 7.1.1.9]
* coxB (V6B39_04645): cytochrome c oxidase subunit II [K02275; EC 7.1.1.9]
* cyoA (V6B39_08510): cytochrome o ubiquinol oxidase subunit II [K02297; EC 7.1.1.3]
* cyoB (V6B39_08515): cytochrome o ubiquinol oxidase subunit I [K02298; EC 7.1.1.3]
* cyoD (V6B39_08525): cytochrome o ubiquinol oxidase subunit IV [K02300]
* V6B39_08700: cytochrome c family protein [K08738]

This pathway is Oxidative phosphorylation - Pseudomonas bubulae.
KEGG pathway pbub00190
Class: Metabolism > Energy metabolism

## Modules complete in this genome
* Cytochrome c oxidase, cbb3-type (M00156)
* NADH:quinone oxidoreductase, prokaryotes (M00144)
* Succinate dehydrogenase, prokaryotes (M00149)
* Cytochrome bc1 complex respiratory unit (M00151)
* Cytochrome c oxidase, prokaryotes (M00155)
* F-type ATPase, prokaryotes and chloroplasts (M00157)
